One subsystem of EMBL GEMs Acidiferrobacter thiooxydans ZJ, a genome-scale metabolic model of Acidiferrobacter thiooxydans ZJ: 12 reactions and 11 genes.
The model file names no subsystems; reactions are grouped by the subsystem or pathway that their identifiers have in BiGG, VMH, KEGG or MetaCyc, so a group may be only a fragment of its pathway.

reaction | equation | compartment | EC | gene rule | PMID
Adenosylhomocysteinase | S-Adenosyl-L-homocysteine + H2O <=> Adenosine + L-Homocysteine | cytosol | 3.3.1.1 | WP_065969083.1 | -
Methionine synthase | 5-Methyltetrahydrofolate + L-Homocysteine => H+ + L-Methionine + 5,6,7,8-Tetrahydrofolate | cytosol | 2.1.1.13 | WP_065971378.1 | -
Methionine adenosyltransferase | ATP + H2O + L-Methionine => S-Adenosyl-L-methionine + Phosphate + Diphosphate | cytosol | 2.5.1.6 | WP_065969055.1 | -
Methionine oxidation (spontaneous) | Hydrogen peroxide + L-Methionine => H2O + L-Methionine Sulfoxide | cytosol | - | none (spontaneous) | -
L-methionine-S-oxide reductase | L-Methionine Sulfoxide + Reduced thioredoxin => H2O + L-Methionine + Oxidized thioredoxin | cytosol | 1.8.4.14 | WP_083995579.1 or (WP_065969782.1 and WP_083995579.1) or (WP_065969971.1 and WP_083995579.1) | -
Methionine oxidation 2 (spontaneous) | Hydrogen peroxide + L-Methionine => H2O + L-methionine-R-sulfoxide | cytosol | - | none (spontaneous) | -
L-methionine-R-sulfoxide reductase | L-methionine-R-sulfoxide + Reduced thioredoxin => H2O + L-Methionine + Oxidized thioredoxin | cytosol | 1.8.4.14 | WP_065968702.1 or WP_083995579.1 or (WP_065968702.1 and WP_065969782.1) or (WP_065968702.1 and WP_065969971.1) | -
METS | 5-Methyltetrahydrofolate + L-Homocysteine => L-Methionine + 5,6,7,8-Tetrahydrofolate | cytosol | 2.1.1.13 | WP_065971378.1 | -
1 2 dihydroxy 3 keto 5 methylthiopentene dioxygenase  2 keto 4 methylthiobutyrate | O2 + 1 2 dihydroxy 3 keto 5 methylthiopentene => Formate + 2-keto-4-methylthiobutyrate | cytosol | - | WP_065969775.1 | -
Homoserine O trans acetylase | Acetyl-CoA + L-Homoserine <=> CoA + O Acetyl L homoserine | cytosol | 2.3.1.31 | WP_065972003.1 and WP_065972004.1 | -
Metb1 | L-Cysteine + O Acetyl L homoserine => Acetate + L-Cystathionine + H+ | cytosol | 2.5.1.48 | - | -
Cystathionine b-lyase | L-Cystathionine + H2O => L-Homocysteine + Ammonium + Pyruvate | cytosol | 4.4.1.8 | WP_083995836.1 | -

Subsystem: Methionine Metabolism